Pathway: Terpenoid backbone biosynthesis - Stutzerimonas balearica
KEGG pathway pbm00900
Organism: Stutzerimonas balearica (Prokaryotes > Bacteria > other Gammaproteobacteria > Stutzerimonas)
Genes are placed on KEGG's reference pathway by orthology. The organism may not use every step.
Class: Metabolism > Metabolism of terpenoids and polyketides

Terpenoids, also known as isoprenoids, are a large class of natural products consisting of isoprene (C5) units. There are two biosynthetic pathways, the mevalonate pathway and the non-mevalonate pathway or the MEP/DOXP pathway, for the terpenoid building blocks: isopentenyl diphosphate (IPP) and dimethylallyl diphosphate (DMAPP). The action of prenyltransferases then generates higher-order building blocks: geranyl diphosphate (GPP), farsenyl diphosphate (FPP), and geranylgeranyl diphosphate (GGPP), which are the precursors of monoterpenoids (C10), sesquiterpenoids (C15), and diterpenoids (C20), respectively. Condensation of these building blocks gives rise to the precursors of sterols (C30) and carotenoids (C40). The MEP/DOXP pathway is absent in higher animals and fungi, but in green plants the MEP/DOXP and mevalonate pathways co-exist in separate cellular compartments. The MEP/DOXP pathway, operating in the plastids, is responsible for the formation of essential oil monoterpenes and linalyl acetate, some sesquiterpenes, diterpenes, and carotenoids and phytol. The mevalonate pathway, operating in the cytosol, gives rise to triterpenes, sterols, and most sesquiterpenes.

C5 isoprenoid biosynthesis, non-mevalonate pathway (module M00096, complete in this genome)
(1) D-Glyceraldehyde 3-phosphate + Pyruvate <=> 1-Deoxy-D-xylulose 5-phosphate. Pyruvate + D-Glyceraldehyde 3-phosphate <=> 1-Deoxy-D-xylulose 5-phosphate + CO2 (R05636, EC 2.2.1.7). Catalysed by 1-deoxy-D-xylulose-5-phosphate synthase: CL52_03230.
(2) 1-Deoxy-D-xylulose 5-phosphate => 2-C-Methyl-D-erythritol 4-phosphate. 2-C-Methyl-D-erythritol 4-phosphate + NADP+ <=> 1-Deoxy-D-xylulose 5-phosphate + NADPH + H+ (R05688, EC 1.1.1.267). Catalysed by 1-deoxy-D-xylulose-5-phosphate reductoisomerase: CL52_12975.
(3) 2-C-Methyl-D-erythritol 4-phosphate => 4-(Cytidine 5'-diphospho)-2-C-methyl-D-erythritol. 2-C-Methyl-D-erythritol 4-phosphate + CTP <=> 4-(Cytidine 5'-diphospho)-2-C-methyl-D-erythritol + Diphosphate (R05633, EC 2.7.7.60). Catalysed by 2-C-methyl-D-erythritol 4-phosphate cytidylyltransferase: ispD (CL52_12890).
(4) 4-(Cytidine 5'-diphospho)-2-C-methyl-D-erythritol => 2-Phospho-4-(cytidine 5'-diphospho)-2-C-methyl-D-erythritol. 4-(Cytidine 5'-diphospho)-2-C-methyl-D-erythritol + ATP <=> 2-Phospho-4-(cytidine 5'-diphospho)-2-C-methyl-D-erythritol + ADP (R05634, EC 2.7.1.148). Catalysed by 4-diphosphocytidyl-2-C-methyl-D-erythritol kinase: CL52_05125.
(5) 2-Phospho-4-(cytidine 5'-diphospho)-2-C-methyl-D-erythritol => 2-C-Methyl-D-erythritol 2,4-cyclodiphosphate. 2-Phospho-4-(cytidine 5'-diphospho)-2-C-methyl-D-erythritol <=> 2-C-Methyl-D-erythritol 2,4-cyclodiphosphate + CMP (R05637, EC 4.6.1.12). Catalysed by 2-C-methyl-D-erythritol 2,4-cyclodiphosphate synthase: ispF (CL52_12850).
(6) 2-C-Methyl-D-erythritol 2,4-cyclodiphosphate => 1-Hydroxy-2-methyl-2-butenyl 4-diphosphate. 2-C-Methyl-D-erythritol 2,4-cyclodiphosphate + 2 Reduced ferredoxin <=> 1-Hydroxy-2-methyl-2-butenyl 4-diphosphate + H2O + 2 Oxidized ferredoxin (R08689, EC 1.17.7.1). Catalysed by (E)-4-hydroxy-3-methylbut-2-enyl-diphosphate synthase: CL52_06065. Alternatively: 1-Hydroxy-2-methyl-2-butenyl 4-diphosphate + H2O + Oxidized flavodoxin <=> 2-C-Methyl-D-erythritol 2,4-cyclodiphosphate + Reduced flavodoxin (R10859, EC 1.17.7.3). Catalysed by (E)-4-hydroxy-3-methylbut-2-enyl-diphosphate synthase: CL52_06065.
(7) 1-Hydroxy-2-methyl-2-butenyl 4-diphosphate => Isopentenyl diphosphate. 1-Hydroxy-2-methyl-2-butenyl 4-diphosphate + 2 Reduced ferredoxin + 2 H+ <=> Isopentenyl diphosphate + 2 Oxidized ferredoxin + H2O (R05884, EC 1.17.7.4). Catalysed by 4-hydroxy-3-methylbut-2-en-1-yl diphosphate reductase: ispH (CL52_04115).
(8) Isopentenyl diphosphate <=> Dimethylallyl diphosphate (R01123, EC 5.3.3.2). Catalysed by isopentenyl-diphosphate Delta-isomerase: CL52_18600.

C10-C20 isoprenoid biosynthesis, bacteria (module M00364, complete in this genome)
(1) Dimethylallyl diphosphate + Isopentenyl diphosphate => Geranyl diphosphate. Dimethylallyl diphosphate + Isopentenyl diphosphate <=> Diphosphate + Geranyl diphosphate (R01658, EC 2.5.1.1). Catalysed by geranylgeranyl diphosphate synthase, type II: CL52_03235.
(2) Geranyl diphosphate + Isopentenyl diphosphate => trans,trans-Farnesyl diphosphate. Geranyl diphosphate + Isopentenyl diphosphate <=> Diphosphate + trans,trans-Farnesyl diphosphate (R02003, EC 2.5.1.10). Catalysed by geranylgeranyl diphosphate synthase, type II: CL52_03235.
(3) trans,trans-Farnesyl diphosphate + Isopentenyl diphosphate => Geranylgeranyl diphosphate. trans,trans-Farnesyl diphosphate + Isopentenyl diphosphate <=> Diphosphate + Geranylgeranyl diphosphate (R02061, EC 2.5.1.29). Catalysed by geranylgeranyl diphosphate synthase, type II: CL52_03235.

Further reactions
  Acetyl-CoA <=> Acetoacetyl-CoA. 2 Acetyl-CoA <=> CoA + Acetoacetyl-CoA (R00238, EC 2.3.1.9). Catalysed by acetyl-CoA C-acetyltransferase: CL52_04915, CL52_10100, CL52_08755.
  trans-Anhydromevalonate 5-phosphate => Isopentenyl phosphate. trans-Anhydromevalonate 5-phosphate <=> Isopentenyl phosphate + CO2 (R12895, EC 4.1.1.126). Catalysed by flavin prenyltransferase: CL52_03350.
  1-Hydroxy-2-methyl-2-butenyl 4-diphosphate => Dimethylallyl diphosphate. Dimethylallyl diphosphate + 2 Oxidized ferredoxin + H2O <=> 1-Hydroxy-2-methyl-2-butenyl 4-diphosphate + 2 Reduced ferredoxin + 2 H+ (R08210, EC 1.17.7.4). Catalysed by 4-hydroxy-3-methylbut-2-en-1-yl diphosphate reductase: ispH.
  trans,trans-Farnesyl diphosphate => di-trans,poly-cis-Undecaprenyl diphosphate. trans,trans-Farnesyl diphosphate + 8 Isopentenyl diphosphate <=> di-trans,poly-cis-Undecaprenyl diphosphate + 8 Diphosphate (R06447, EC 2.5.1.31). Catalysed by undecaprenyl diphosphate synthase: CL52_12985.
  trans,trans-Farnesyl diphosphate => all-trans-Octaprenyl diphosphate. trans,trans-Farnesyl diphosphate + 5 Isopentenyl diphosphate <=> all-trans-Octaprenyl diphosphate + 5 Diphosphate (R09248, EC 2.5.1.90). Catalysed by octaprenyl-diphosphate synthase: CL52_04055.

Compounds on the reference map, across all species
Pyruvate; Acetyl-CoA; D-Glyceraldehyde 3-phosphate; Isopentenyl diphosphate; Dimethylallyl diphosphate; Acetoacetyl-CoA; Geranyl diphosphate; Geranylgeranyl diphosphate; (S)-3-Hydroxy-3-methylglutaryl-CoA; (R)-Mevalonate; trans,trans-Farnesyl diphosphate; (R)-5-Phosphomevalonate; (2E,6E)-Farnesol; (R)-5-Diphosphomevalonate; all-trans-Hexaprenyl diphosphate; cis-1,4-Polyisoprene; 2-trans,6-trans-Farnesal; all-trans-Nonaprenyl diphosphate; all-trans-Octaprenyl diphosphate; all-trans-Heptaprenyl diphosphate; Protein C-terminal S-farnesyl-L-cysteine; di-trans,poly-cis-Undecaprenyl diphosphate; Protein C-terminal S-farnesyl-L-cysteine methyl ester; Phytyl diphosphate; ditrans,polycis-Polyprenyl diphosphate; Polyprenol; 2-C-Methyl-D-erythritol 4-phosphate; 4-(Cytidine 5'-diphospho)-2-C-methyl-D-erythritol; 2-Phospho-4-(cytidine 5'-diphospho)-2-C-methyl-D-erythritol; 1-Deoxy-D-xylulose 5-phosphate; 2-C-Methyl-D-erythritol 2,4-cyclodiphosphate; 1-Hydroxy-2-methyl-2-butenyl 4-diphosphate; Isoprene; 2-cis,6-trans-Farnesyl diphosphate; all-trans-Decaprenyl diphosphate; trans,octacis-Decaprenyl diphosphate; Farnesylcysteine; 2-cis,6-cis-Farnesyl diphosphate; tritrans,heptacis-Undecaprenyl diphosphate; trans,polycis-Polyprenyl diphosphate; S-Farnesyl protein; trans,trans-Farnesyl phosphate; Isopentenyl phosphate; (R)-Mevalonate 3-phosphate; (R)-Mevalonate 3,5-bisphosphate; trans-Anhydromevalonate 5-phosphate

Modules complete in this genome
  C10-C20 isoprenoid biosynthesis, bacteria (M00364)
  C5 isoprenoid biosynthesis, non-mevalonate pathway (M00096)

Related pathways
  Glycolysis / Gluconeogenesis; Ubiquinone and other terpenoid-quinone biosynthesis; Cysteine and methionine metabolism
